A KEGG organism pathway
Organism: Streptococcus troglodytae (Prokaryotes > Bacteria > Bacilli > Streptococcus)
Projected from a reference pathway through KEGG orthologs, so not all of it need apply to this organism.

## Reaction sequence 1 (genes listed for only part of it)
(1) CO2 + D-Ribulose 1,5-bisphosphate => 3-Phospho-D-glycerate. Reaction R00024. No gene is listed for this step.
(2) 3-Phospho-D-glycerate => 3-Phospho-D-glyceroyl phosphate. ATP + 3-Phospho-D-glycerate <=> ADP + 3-Phospho-D-glyceroyl phosphate (R01512, EC 2.7.2.3). Catalysed by phosphoglycerate kinase: pgk (SRT_17430).
(3) 3-Phospho-D-glyceroyl phosphate => D-Glyceraldehyde 3-phosphate. D-Glyceraldehyde 3-phosphate + Orthophosphate + NAD+ <=> 3-Phospho-D-glyceroyl phosphate + NADH + H+ (R01061, EC 1.2.1.12). Catalysed by glyceraldehyde 3-phosphate dehydrogenase (phosphorylating): gapC (SRT_17440).
(4) D-Glyceraldehyde 3-phosphate <=> Glycerone phosphate (R01015, EC 5.3.1.1). Catalysed by triosephosphate isomerase (TIM): tpiA (SRT_14100).
(5) D-Glyceraldehyde 3-phosphate + Glycerone phosphate => D-Fructose 1,6-bisphosphate. D-Fructose 1,6-bisphosphate <=> Glycerone phosphate + D-Glyceraldehyde 3-phosphate (R01068, EC 4.1.2.13). Catalysed by fructose-bisphosphate aldolase, class II: fbaA (SRT_01060).
(6) D-Fructose 1,6-bisphosphate => D-Fructose 6-phosphate. Reaction R00762. No gene is listed for this step.
(7) D-Fructose 6-phosphate + D-Glyceraldehyde 3-phosphate <=> D-Erythrose 4-phosphate + D-Xylulose 5-phosphate (R01067, EC 2.2.1.1). Catalysed by transketolase: tkt1 (SRT_18140).
(8) D-Erythrose 4-phosphate + Glycerone phosphate => Sedoheptulose 1,7-bisphosphate. Sedoheptulose 1,7-bisphosphate <=> Glycerone phosphate + D-Erythrose 4-phosphate (R01829, EC 4.1.2.13). Catalysed by fructose-bisphosphate aldolase, class II: fbaA.
(9) From the product of step 7: D-Erythrose 4-phosphate + D-Fructose 6-phosphate => Sedoheptulose 7-phosphate + D-Glyceraldehyde 3-phosphate. Reaction R08575. No gene is listed for this step.
(10) From the product of step 8: Sedoheptulose 1,7-bisphosphate => Sedoheptulose 7-phosphate. Reaction R01845. No gene is listed for this step.
(11) Sedoheptulose 7-phosphate + D-Glyceraldehyde 3-phosphate <=> D-Ribose 5-phosphate + D-Xylulose 5-phosphate (R01641, EC 2.2.1.1). Catalysed by transketolase: tkt1.
(12) D-Ribose 5-phosphate <=> D-Ribulose 5-phosphate (R01056, EC 5.3.1.6). Catalysed by ribose 5-phosphate isomerase A: rpiA (SRT_08190).
(13) From the product of step 11: D-Xylulose 5-phosphate => D-Ribulose 5-phosphate. D-Ribulose 5-phosphate <=> D-Xylulose 5-phosphate (R01529, EC 5.1.3.1). Catalysed by ribulose-phosphate 3-epimerase: SRT_17530, SRT_17540.
(14) D-Ribulose 5-phosphate => D-Ribulose 1,5-bisphosphate. Reaction R01523. No gene is listed for this step.

## Reaction sequence 2 (genes listed for only part of it)
(1) Phosphoenolpyruvate => Oxaloacetate. Orthophosphate + Oxaloacetate <=> H2O + Phosphoenolpyruvate + CO2 (R00345, EC 4.1.1.31). Catalysed by phosphoenolpyruvate carboxylase: SRT_14140.
(2) Oxaloacetate <=> L-Aspartate. Reaction R00355. No gene is listed for this step.
(3) L-Aspartate <=> Oxaloacetate. Reaction R00355. No gene is listed for this step.
(4) Oxaloacetate => Phosphoenolpyruvate. ATP + Oxaloacetate <=> ADP + Phosphoenolpyruvate + CO2 (R00341, EC 4.1.1.49). Catalysed by phosphoenolpyruvate carboxykinase (ATP): SRT_07190.

Name of this pathway: Carbon fixation in photosynthetic organisms - Streptococcus troglodytae
KEGG pathway strg00710
Class: Metabolism > Energy metabolism
